A KEGG organism pathway
Organism: Conexivisphaera calida (Prokaryotes > Archaea > Nitrososphaerota > Conexivisphaera)
The steps and any description are KEGG's general ones. This genome's genes are matched to them by orthology.

Reactions:
* Phenylacetic acid => Phenylacetyl-CoA. ATP + Phenylacetic acid + CoA <=> AMP + Diphosphate + Phenylacetyl-CoA (R02539, EC 6.2.1.30). Catalysed by phenylacetate-CoA ligase: NAS2_0976.
* Phenylpyruvate <=> L-Phenylalanine. L-Phenylalanine + 2-Oxoglutarate <=> Phenylpyruvate + L-Glutamate (R00694, EC 2.6.1.1). Catalysed by aspartate aminotransferase: NAS2_0464, NAS2_0788.

The pathway described above: Phenylalanine metabolism - Conexivisphaera calida
KEGG pathway ccai00360
Class: Metabolism > Amino acid metabolism
